EMBL GEMs Mariniradius saccharolyticus AK6: NAD Metabolism
Organism: Mariniradius saccharolyticus AK6
6 reactions and 6 genes.
The model file names no subsystems; reactions are grouped by the subsystem or pathway that their identifiers have in BiGG, VMH, KEGG or MetaCyc, so a group may be only a fragment of its pathway.

1. Nicotinate-mononucleotide adenylyltransferase, EC 6.3.5.1
   ATP + Deamino-NAD+ + L-Glutamine + H2O -> AMP + L-Glutamate + H+ + NAD+ + Diphosphate  (cytosol)
   Genes: WP_008629505.1 or WP_040479531.1

2. Nicotinamide ribonucleotide phosphohydrolase, EC 3.1.3.5
   H2O + NMN -> Phosphate + N Ribosylnicotinamide C11H15N2O5  (cytosol)
   Genes: WP_008623296.1 or WP_008628640.1

3. Purine nucleoside phosphorylase, EC 2.4.2.1
   Phosphate + N Ribosylnicotinamide C11H15N2O5 <-> H+ + Nicotinamide + Alpha-D-Ribose 1-phosphate  (cytosol)
   Genes: WP_008631283.1 or WP_008631284.1

4. Nucleotide phosphatase, EC 2.4.2.1
   H+ + Nicotinate + Alpha-D-Ribose 1-phosphate -> Phosphate + Nicotinate D-ribonucleoside  (cytosol)
   Genes: WP_008631283.1

5. Nicotinate D-ribonucleotide synthase (ATP), EC 2.7.1.173
   ATP + Nicotinate D-ribonucleoside -> ADP + H+ + Nicotinate D-ribonucleotide  (cytosol)
   Genes: WP_008623296.1

6. 5'-nucleotidase, EC 3.1.3.5
   H2O + Nicotinate D-ribonucleotide -> Phosphate + Nicotinate D-ribonucleoside  (cytosol)
   Genes: WP_008628640.1